Organism: Micromonospora sagamiensis. Proteins placed by automatic annotation (unreviewed entries).

Sub-pathway: heme O from protoheme
Step 1 of 1: heme o synthase (EC 2.5.1.141). Genes: ctaB (JD81_01807, A0A562WDD5)
  heme b + (2E,6E)-farnesyl diphosphate + H2O = Fe(II)-heme o + diphosphate [RHEA:28070]

Pathway: heme O biosynthesis (porphyrin-containing compound metabolism) in Micromonospora sagamiensis.
